EMBL GEMs Salinisphaera shabanensis E1L3A: Reactions with no subsystem
Organism: Salinisphaera shabanensis E1L3A
14 reactions and 8 genes.

reaction | equation | compartment | EC | gene rule | PMID
ASR2: Arsenate reductase (thioredoxin) | Arsenate + Reduced thioredoxin => Arsenite + H2O + Oxidized thioredoxin | cytosol | 1.20.4.4 | WP_006913337.1 | -
CYSS2 | O-Acetyl-L-serine + Thiosulfate => Acetate + S-Sulfo-L-cysteine | cytosol | 2.5.1.47 | WP_006915388.1 | -
ECOAH5_2: 3 hydroxyacyl CoA dehydratase  3 hydroxydodecanoyl CoA | (S)-3-Hydroxydodecanoyl-CoA <=> H2O + Trans Dodec 2 enoyl CoA | cytosol | - | - | -
GRXR: Glutaredoxin reductase | Glutaredoxin (oxidized) + 2 Reduced glutathione => Glutaredoxin (reduced) + Oxidized glutathione | cytosol | 1.8.4.2 | WP_006914353.1 | -
KARA1i: Acetohydroxy acid isomeroreductase | (S)-2-Acetolactate + H+ + NADPH => (R)-2,3-Dihydroxy-3-methylbutanoate + NADP+ | cytosol | 1.1.1.86 | WP_006914269.1 | -
KAT2: 3-ketoacyl-CoA thiolase | 3-Oxohexanoyl-CoA + CoA => Acetyl-CoA + Butanoyl-CoA | cytosol | 2.3.1.9 | WP_006914986.1 or WP_006915498.1 | -
HMGCOASi: Hydroxymethylglutaryl CoA synthase (ir) | Acetoacetyl-CoA + Acetyl-CoA + H2O => CoA + H+ + Hydroxymethylglutaryl CoA | cytosol | 2.3.3.10 | WP_006912333.1 | -
HMGCOARi: Hydroxymethylglutaryl CoA reductase (ir) | 2 H+ + 2 NADPH + Hydroxymethylglutaryl CoA => CoA + 2 NADP+ + R Mevalonate | cytosol | 1.1.1.34 | WP_006912336.1 | -
KAT3: 3-ketoacyl-CoA thiolase | 3-Oxooctanoyl-CoA + CoA => Acetyl-CoA + Hexanoyl-CoA (n-C6:0CoA) | cytosol | 2.3.1.9 | WP_006914986.1 or WP_006915498.1 | -
KAT4: 3-ketoacyl-CoA thiolase | 3-Oxodecanoyl-CoA + CoA => Acetyl-CoA + Octanoyl-CoA (n-C8:0CoA) | cytosol | 2.3.1.9 | WP_006914986.1 or WP_006915498.1 | -
KAT5: 3-ketoacyl-CoA thiolase | 3-Oxododecanoyl-CoA + CoA => Acetyl-CoA + Decanoyl-CoA (n-C10:0CoA) | cytosol | 2.3.1.9 | WP_006914986.1 or WP_006915498.1 | -
KAT6: 3-ketoacyl-CoA thiolase | 3-Oxotetradecanoyl-CoA + CoA => Acetyl-CoA + Dodecanoyl-CoA (n-C12:0CoA) | cytosol | 2.3.1.9 | WP_006914986.1 or WP_006915498.1 | -
KAT7: 3-ketoacyl-CoA thiolase | 3-Oxohexadecanoyl-CoA + CoA => Acetyl-CoA + Tetradecanoyl-CoA (n-C14:0CoA) | cytosol | 2.3.1.9 | WP_006914986.1 or WP_006915498.1 | -
Growth: Biomass reaction | 0.000215957 10-Formyltetrahydrofolate + 0.497466 L-Alanine + 0.000215957 S-Adenosyl-L-methionine + 0.286451 L-Arginine + 0.233442 L-Asparagine + 0.233442 L-Aspartate + 52.4155 ATP + 0.00504062 Calcium + 0.00504062 Chloride + 0.000557809 CoA + 9.68419e-05 Co2+ + 0.129292 CTP + 0.000686609 Cu2+ + 0.0886878 L-Cysteine + 0.0253397 DATP + 0.0261638 DCTP + 0.0261638 DGTP + 0.0253397 DTTP + 0.000215957 FAD + 0.00650293 Fe2+ + 0.00756142 Fe3+ + 0.254849 L-Glutamine + 0.254849 L-Glutamate + 0.59329 Glycine + 0.208303 GTP + 47.0666 H2O + 0.0917461 L-Histidine + 0.281354 L-Isoleucine + 0.189029 Potassium + 0.436303 L-Leucine + 0.332324 L-Lysine + 0.148832 L-Methionine + 0.00840103 Magnesium + 0.000215957 5,10-Methylenetetrahydrofolate + 0.000669178 Mn2+ + 9.68419e-05 Menaquinol 8 + 0.00177318 NAD+ + 0.000432883 NADP+ + 0.179414 L-Phenylalanine + 0.214074 L-Proline + 0.000215957 Pyridoxal 5'-phosphate + 0.000215957 Riboflavin + 0.208977 L-Serine + 0.004201 Sulfate + 0.000215957 5,6,7,8-Tetrahydrofolate + 0.000215957 Thiamine diphosphate + 0.245675 L-Threonine + 0.0550478 L-Tryptophan + 0.133541 L-Tyrosine + 0.0968419 Undecaprenyl-diphospho-N-acetylmuramoyl-(N-acetylglucosamine)-L-ala-D-glu-meso-2,6-diaminopimeloyl-D-ala-D-ala + 0.139553 UTP + 0.409798 L-Valine + 0.000330231 Zinc => 52.2462 ADP + 52.2462 H+ + 52.242 Phosphate + 0.749462 Diphosphate | cytosol | - | - | -